L-arginine biosynthesis in Cohnella terricola

Class: Amino-acid biosynthesis. Proteins placed by automatic annotation (unreviewed entries).

Sub-pathway: N(2)-acetyl-L-ornithine from L-glutamate
Step 1 of 4: amino-acid N-acetyltransferase (EC 2.3.1.1); glutamate N-acetyltransferase (EC 2.3.1.35). Genes: argJ (FPZ45_21955, A0A559J879)
  L-glutamate + acetyl-CoA = N-acetyl-L-glutamate + CoA + H(+) [RHEA:24292]
  N(2)-acetyl-L-ornithine + L-glutamate = N-acetyl-L-glutamate + L-ornithine [RHEA:15349]
Step 2 of 4: acetylglutamate kinase (EC 2.7.2.8). Genes: argB (FPZ45_21950, A0A559J889)
  N-acetyl-L-glutamate + ATP = N-acetyl-L-glutamyl 5-phosphate + ADP [RHEA:14629]
Step 3 of 4: N-acetyl-gamma-glutamyl-phosphate reductase (EC 1.2.1.38). Genes: argC (FPZ45_21960, A0A559J898)
  N-acetyl-L-glutamate 5-semialdehyde + phosphate + NADP(+) = N-acetyl-L-glutamyl 5-phosphate + NADPH + H(+) [RHEA:21588]
Step 4 of 4: acetylornithine transaminase (EC 2.6.1.11). Genes: argD (FPZ45_21945, A0A559J8A7)
  N(2)-acetyl-L-ornithine + 2-oxoglutarate = N-acetyl-L-glutamate 5-semialdehyde + L-glutamate [RHEA:18049]

Sub-pathway: carbamoyl phosphate from bicarbonate
Step 1 of 1: carbamoyl-phosphate synthase (glutamine-hydrolyzing) (EC 6.3.5.5). Genes: carA (FPZ45_11350, A0A559JL56)
  hydrogencarbonate + L-glutamine + 2 ATP + H2O = carbamoyl phosphate + L-glutamate + 2 ADP + phosphate + 2 H(+) [RHEA:18633]
  L-glutamine + H2O = L-glutamate + NH4(+) [RHEA:15889]
Step 1 of 1: carbamoyl-phosphate synthase (glutamine-hydrolyzing) (EC 6.3.5.5); carbamoyl-phosphate synthase (ammonia) (EC 6.3.4.16). Genes: carB (FPZ45_11355, A0A559JL52)
  hydrogencarbonate + L-glutamine + 2 ATP + H2O = carbamoyl phosphate + L-glutamate + 2 ADP + phosphate + 2 H(+) [RHEA:18633]
  hydrogencarbonate + NH4(+) + 2 ATP = carbamoyl phosphate + 2 ADP + phosphate + 2 H(+) [RHEA:18029]

Sub-pathway: L-arginine from L-ornithine and carbamoyl phosphate
Step 2 of 3: argininosuccinate synthase (EC 6.3.4.5). Genes: argG (FPZ45_21935, A0A559J869)
  L-citrulline + L-aspartate + ATP = 2-(N(omega)-L-arginino)succinate + AMP + diphosphate + H(+) [RHEA:10932]
Step 3 of 3: argininosuccinate lyase (EC 4.3.2.1). Genes: argH (FPZ45_21925, A0A559J877)
  2-(N(omega)-L-arginino)succinate = fumarate + L-arginine [RHEA:24020]

Not placed at a step:
Other members. Genes: argH (FPZ45_03950, A0A559JU51), argR (FPZ45_02470, A0A559JX53)
